L-proline degradation into L-glutamate in Enterobacillus tribolii

Class: Amino-acid degradation. Proteins placed by automatic annotation (unreviewed entries).

Sub-pathway: L-glutamate from L-proline
Step 2 of 2: L-glutamate gamma-semialdehyde dehydrogenase (EC 1.2.1.88); proline dehydrogenase (EC 1.5.5.2). Genes: C8D90_101244 (A0A370R314)
  L-glutamate 5-semialdehyde + NAD(+) + H2O = L-glutamate + NADH + 2 H(+) [RHEA:30235]
  L-proline + a quinone = (S)-1-pyrroline-5-carboxylate + a quinol + H(+) [RHEA:23784]
